L-tryptophan biosynthesis in Candidatus Symbiobacter mobilis CR

Class: Amino-acid biosynthesis. Proteins placed by automatic annotation (unreviewed entries).

Sub-pathway: L-tryptophan from chorismate
Step 2 of 5: anthranilate phosphoribosyltransferase (EC 2.4.2.18). Genes: trpD (Cenrod_1051, U5N762)
  N-(5-phospho-beta-D-ribosyl)anthranilate + diphosphate = 5-phospho-alpha-D-ribose 1-diphosphate + anthranilate [RHEA:11768]
Step 3 of 5: phosphoribosylanthranilate isomerase (EC 5.3.1.24). Genes: trpF (Cenrod_2461, U5NB26)
  N-(5-phospho-beta-D-ribosyl)anthranilate = 1-(2-carboxyphenylamino)-1-deoxy-D-ribulose 5-phosphate [RHEA:21540]
Step 4 of 5: indole-3-glycerol-phosphate synthase (EC 4.1.1.48). Genes: trpC (Cenrod_1050, U5NAC4)
  1-(2-carboxyphenylamino)-1-deoxy-D-ribulose 5-phosphate + H(+) = (1S,2R)-1-C-(indol-3-yl)glycerol 3-phosphate + CO2 + H2O [RHEA:23476]
Step 5 of 5: tryptophan synthase (EC 4.2.1.20). Genes: trpA (Cenrod_2459, U5NE58), trpB (Cenrod_2460, U5NEE4)
  (1S,2R)-1-C-(indol-3-yl)glycerol 3-phosphate + L-serine = D-glyceraldehyde 3-phosphate + L-tryptophan + H2O [RHEA:10532]
